One subsystem of EMBL GEMs Nocardia crassostreae NBRC 100342, a genome-scale metabolic model of Nocardia crassostreae NBRC 100342: 6 reactions and 4 genes.
The model file names no subsystems; reactions are grouped by the subsystem or pathway that their identifiers have in BiGG, VMH, KEGG or MetaCyc, so a group may be only a fragment of its pathway.

1. 4-hydroxybenzoate--coenzyme A ligase, EC 6.2.1.27
   4-Hydroxybenzoate + ATP + CoA => AMP + Diphosphate + 4 hydroxybenoyl CoA  (cytosol)
   Genes: WP_067537283.1

2. Succinyl:4-hydroxybenzoate CoA transferase
   4-Hydroxybenzoate + Succinyl-CoA <=> Succinate + 4 hydroxybenoyl CoA  (cytosol)

3. Benzoylsuccinyl-CoA thiolase
   CoA + 4 H+ + O-Succinylbenzoyl-CoA <=> Succinyl-CoA + Benzoyl-CoA  (cytosol)

4. Benzyl alcohol dehydrogenase, EC 1.1.1.90
   NAD+ + Benzyl alcohol <=> H+ + NADH + Benzaldehyde  (cytosol)
   Genes: WP_067544910.1 or WP_067546705.1

5. Benzaldehyde dehydrogenase, EC 1.2.1.29
   H2O + NAD+ + Benzaldehyde => 2 H+ + NADH + Benzoate  (cytosol)
   Genes: WP_067543688.1

6. Benzoate CoA ligase, EC 6.2.1.25
   ATP + CoA + 4 H+ + Benzoate => AMP + Diphosphate + Benzoyl-CoA  (cytosol)
   Genes: WP_067537283.1

Subsystem: Aromatic Compound degradation